EMBL GEMs Streptomyces lincolnensis NRRL 2936: Pyrimidine metabolism
Organism: Streptomyces lincolnensis NRRL 2936
6 reactions and 5 genes.
The model file names no subsystems; reactions are grouped by the subsystem or pathway that their identifiers have in BiGG, VMH, KEGG or MetaCyc, so a group may be only a fragment of its pathway.

reaction | equation | compartment | EC | gene rule | PMID
DCMP deaminase | DCMP + H+ + H2O <=> DUMP + Ammonium | cytosol | 3.5.4.12 | SLINC_RS37725 | -
Thymidylate synthase (FAD dependent) | DUMP + H+ + 5,10-Methylenetetrahydrofolate + NADPH => DTMP + NADP+ + 5,6,7,8-Tetrahydrofolate | cytosol | 2.1.1.148 | thyX | -
DCTP deaminase | CTP + H+ + H2O => Ammonium + UTP | cytosol | 3.5.4.13 | dcd | -
Pyrimidine-nucleoside phosphorylase (cytosine) | Cytosine + Alpha-D-Ribose 1-phosphate => Cytidine + Phosphate | cytosol | 2.4.2.2 | SLINC_RS43990 | -
ITP:cytidine 5'-phosphotransferase | Cytidine + ITP => CMP + H+ + IDP | cytosol | 2.7.1.48 | SLINC_RS41365 | -
Uridine kinase (ITP:Uridine) | ITP + Uridine => H+ + IDP + UMP | cytosol | 2.7.1.48 | SLINC_RS41365 | -